Renin secretion - Moschus berezovskii (Chinese forest musk deer)
KEGG pathway mbez04924
Organism: Moschus berezovskii (Chinese forest musk deer) (Eukaryotes > Animals > Mammals > Artiodactyla)
Genes are placed on KEGG's reference pathway by orthology. The organism may not use every step.
Class: Organismal Systems > Endocrine system

The aspartyl-protease renin is the key regulator of the renin-angiotensin-aldosterone system, which is critically involved in extracellular fluid volume and blood pressure homeostasis of the body. Renin is synthesized, stored in, and released into circulation by the juxtaglomerular (JG) cells of the kidney. Secretion of renin from JG cells at the organ level is controlled by the four main mechanisms: the sympathetic nervous system, the local JG apparatus baroreflex, the macula densa mechanism, and several hormones acting locally within the JG apparatus. Renin secretion at the level of renal JG cells appears to be controlled mainly by classic second messengers, namely cAMP, cGMP, and free cytosolic calcium concentration. While cAMP generally stimulates renin release and the intracellular calcium concentration suppresses the exocytosis of renin, the effects of cGMP in the regulation of the renin system are more complex as it both may stimulate or inhibit renin release.

## Interactions and regulation (reference wiring, genes placed by orthology)
Key: -> activation, -| inhibition, => induced expression, =| repressed expression, --- binding, -+- dissociation, ..> indirect effect, -/- lost interaction, ... state change.
L-Adrenaline -> ADRB1/ADRB2/ADRB3
ADRB1/ADRB2/ADRB3 -> GNAS/129561531 [GNAS]
GNAS/129561531 [GNAS] -> ADCY5/ADCY6
ADCY5/ADCY6 -> 3',5'-Cyclic AMP
3',5'-Cyclic AMP -> PRKACA/PRKACB
PRKACA/PRKACB -> CREB1; KCNMA1
CREB1 => REN
L-Noradrenaline -> ADRB1/ADRB2/ADRB3
Prostaglandin E2 -> PTGER2/PTGER4
PTGER2/PTGER4 -> GNAS/129561531 [GNAS]
Adenosine -> ADORA1
ADORA1 -> GNAI1/GNAI2/GNAI3
GNAI1/GNAI2/GNAI3 -| ADCY5/ADCY6
ADCYAP1 -> ADCYAP1R1
ADCYAP1R1 -> GNAS/129561531 [GNAS]
AQP1 -> PTGER2/PTGER4 (indirect effect)
Calcium cation -| ADCY5/ADCY6
EDN1/EDN2/EDN3 -> EDNRA
EDNRA -> GNAQ
EDNRA -| KCNJ2
GNAQ -> PLCB3 group (PLCB3, PLCB2, PLCB4, PLCB1)
PLCB3 group -> D-myo-Inositol 1,4,5-trisphosphate
D-myo-Inositol 1,4,5-trisphosphate -> ITPR1/ITPR2/ITPR3
AGTR1 -> Angiotensin II
AGTR1 -> GNAQ
Calcium cation -> PDE1B/PDE1A/PDE1C; CALML4 group (CALML4, CALML6, CALM2, CALM3, CALM1, 129563274 [CALM], 129563997 [CALM], 129564337 [CALM], 129550549 [CALM], 129551800 [CALM], 129554732 [CALM], 129555444 [CALM], 129562351 [CALM])
CALML4 group -> PPP3CC group (PPP3CC, PPP3CA, PPP3CB, PPP3R1)
Nitric oxide -> GUCY1A1 group (GUCY1A1, GUCY1A2, GUCY1B1, 129556545 [GUCY1B])
GUCY1A1 group -> 3',5'-Cyclic GMP
3',5'-Cyclic GMP -| PDE3A/PDE3B
NPPA -> NPR1
NPR1 -> 3',5'-Cyclic GMP

## Genes
ADRB1 (129555333): beta-1 adrenergic receptor [K04141]
ADRB2 (129558283): beta-2 adrenergic receptor [K04142]
ADRB3 (129549233): beta-3 adrenergic receptor isoform X1 [K04143]
ADCYAP1 (129549588): pituitary adenylate cyclase-activating polypeptide [K05262]
ADCYAP1R1 (129552479): pituitary adenylate cyclase-activating polypeptide type I receptor [K04587]
AQP1 (129552480): aquaporin-1 [K09864]
PTGER2 (129563200): prostaglandin E2 receptor EP2 subtype [K04259]
PTGER4 (129553300): prostaglandin E2 receptor EP4 subtype [K04261]
GNAS (129561499): guanine nucleotide-binding protein G(s) subunit alpha isoforms short isoform X1 [K04632]
129561531: neuroendocrine secretory protein 55 [K04632]
ADCY5 (129536585): adenylate cyclase type 5 [K08045; EC 4.6.1.1]
ADCY6 (129535859): adenylate cyclase type 6 isoform X1 [K08046; EC 4.6.1.1]
PRKACA (129558401): cAMP-dependent protein kinase catalytic subunit alpha isoform X1 [K04345; EC 2.7.11.11]
PRKACB (129540637): cAMP-dependent protein kinase catalytic subunit beta isoform X1 [K04345; EC 2.7.11.11]
CREB1 (129538457): cyclic AMP-responsive element-binding protein 1 isoform X1 [K05870]
KCNMA1 (129555678): calcium-activated potassium channel subunit alpha-1 isoform X1 [K04936]
PDE1B (129536515): dual specificity calcium/calmodulin-dependent 3',5'-cyclic nucleotide phosphodiesterase 1B isoform X1 [K13755; EC 3.1.4.17]
PDE1A (129537946): dual specificity calcium/calmodulin-dependent 3',5'-cyclic nucleotide phosphodiesterase 1A isoform X1 [K13755; EC 3.1.4.17]
PDE1C (129552476): dual specificity calcium/calmodulin-dependent 3',5'-cyclic nucleotide phosphodiesterase 1C isoform X1 [K13755; EC 3.1.4.17]
PDE3A (129537145): cGMP-inhibited 3',5'-cyclic phosphodiesterase 3A [K19021; EC 3.1.4.17]
PDE3B (129554485): cGMP-inhibited 3',5'-cyclic phosphodiesterase 3B isoform X1 [K13296; EC 3.1.4.17]
REN (129551130): renin [K01380; EC 3.4.23.15]
ADORA1 (129551794): adenosine receptor A1 isoform X1 [K04265]
GNAI1 (129552346): guanine nucleotide-binding protein G(i) subunit alpha-1 [K04630]
GNAI2 (129547858): guanine nucleotide-binding protein G(i) subunit alpha-2 [K04630]
GNAI3 (129541702): guanine nucleotide-binding protein G(i) subunit alpha-3 [K04630]
ORAI1 (129542715): calcium release-activated calcium channel protein 1 isoform X1 [K16056]
CLCA1 (129540887): calcium-activated chloride channel regulator 1 [K05027]
CLCA2 (129540513): calcium-activated chloride channel regulator 2 [K05028]
129540368: LOW QUALITY PROTEIN: calcium-activated chloride channel regulator 1-like [K05030]
CLCA4 (129540877): calcium-activated chloride channel regulator 4 [K05030]
129541386: calcium-activated chloride channel regulator 1 [K05030]
CACNA1C (129535727): voltage-dependent L-type calcium channel subunit alpha-1C [K04850]
CACNA1D (129547932): voltage-dependent L-type calcium channel subunit alpha-1D isoform X1 [K04851]
CACNA1F (129564275): voltage-dependent L-type calcium channel subunit alpha-1F [K04853]
CACNA1S (129551192): voltage-dependent L-type calcium channel subunit alpha-1S [K04857]
KCNJ2 (129544771): inward rectifier potassium channel 2 [K04996]
EDN1 (129543632): endothelin-1 [K16366]
EDN2 (129541470): endothelin-2 [K16367]
EDN3 (129561471): endothelin-3 [K05227]
EDNRA (129542275): endothelin-1 receptor [K04197]
AGTR1 (129546793): type-1 angiotensin II receptor [K04166]
GNAQ (129556766): guanine nucleotide-binding protein G(q) subunit alpha [K04634]
PLCB3 (129548814): 1-phosphatidylinositol 4,5-bisphosphate phosphodiesterase beta-3 isoform X1 [K05858; EC 3.1.4.11]
PLCB2 (129563187): 1-phosphatidylinositol 4,5-bisphosphate phosphodiesterase beta-2 isoform X1 [K05858; EC 3.1.4.11]
PLCB4 (129556526): 1-phosphatidylinositol 4,5-bisphosphate phosphodiesterase beta-4 isoform X1 [K05858; EC 3.1.4.11]
PLCB1 (129556560): 1-phosphatidylinositol 4,5-bisphosphate phosphodiesterase beta-1 isoform X1 [K05858; EC 3.1.4.11]
ITPR1 (129548039): inositol 1,4,5-trisphosphate receptor type 1 [K04958]
ITPR2 (129536224): inositol 1,4,5-trisphosphate receptor type 2 isoform X1 [K04959]
ITPR3 (129543844): inositol 1,4,5-trisphosphate receptor type 3 isoform X1 [K04960]
CALML4 (129562982): LOW QUALITY PROTEIN: calmodulin-like protein 4 [K02183]
129563274: calmodulin-1-like [K02183]
129563997: calmodulin-like [K02183]
129564337: calmodulin-1-like [K02183]
129550549: calmodulin-1-like [K02183]
CALML6 (129550970): LOW QUALITY PROTEIN: calmodulin-like protein 6 [K02183]
129551800: calmodulin-1-like [K02183]
CALM2 (129539293): calmodulin-2 isoform X1 [K02183]
CALM3 (129546635): calmodulin-3 [K02183]
129554732: uncharacterized protein LOC129554732 [K02183]
129555444: calmodulin-like [K02183]
129562351: calmodulin-1-like [K02183]
CALM1 (129562550): calmodulin-1 isoform X1 [K02183]
PPP3CC (129556888): serine/threonine-protein phosphatase 2B catalytic subunit gamma isoform isoform X1 [K04348; EC 3.1.3.16]
PPP3CA (129562133): protein phosphatase 3 catalytic subunit alpha isoform X1 [K04348; EC 3.1.3.16]
PPP3CB (129555711): serine/threonine-protein phosphatase 2B catalytic subunit beta isoform isoform X1 [K04348; EC 3.1.3.16]
PPP3R1 (129539040): calcineurin subunit B type 1 [K06268]
GUCY1A1 (129542425): guanylate cyclase soluble subunit alpha-1 [K12318; EC 4.6.1.2]
GUCY1A2 (129554286): guanylate cyclase soluble subunit alpha-2 [K12318; EC 4.6.1.2]
GUCY1B1 (129542528): guanylate cyclase soluble subunit beta-1 isoform X1 [K12319; EC 4.6.1.2]
129556545: LOW QUALITY PROTEIN: guanylate cyclase soluble subunit beta-2-like [K12319; EC 4.6.1.2]
NPPA (129551090): natriuretic peptides A [K12334]
NPR1 (129540862): atrial natriuretic peptide receptor 1 isoform X1 [K12323; EC 4.6.1.2]
PRKG2 (129561781): cGMP-dependent protein kinase 2 [K19477; EC 2.7.11.12]
CTSB (129557483): cathepsin B [K01363; EC 3.4.22.1]
AGT (129555920): angiotensinogen isoform X1 [K09821]
ACE (129544531): angiotensin-converting enzyme isoform X1 [K01283; EC 3.4.15.1]
129544532: angiotensin-converting enzyme-like protein Ace3 isoform X1 [K01283; EC 3.4.15.1]

## Compounds on the reference map, across all species
H2O; ATP; ADP; AMP; Calcium cation; Adenosine; Potassium cation; Nitric oxide; L-Noradrenaline; 3',5'-Cyclic AMP; Prostaglandin E2; Cl-; L-Adrenaline; Angiotensin I; 3',5'-Cyclic GMP; D-myo-Inositol 1,4,5-trisphosphate; Angiotensin II

## Related pathways
Calcium signaling pathway; cGMP-PKG signaling pathway; cAMP signaling pathway; Renin-angiotensin system
